Pectin degradation in Alternaria atra

Class: Glycan metabolism. Proteins placed by automatic annotation (unreviewed entries).

Sub-pathway: 2-dehydro-3-deoxy-D-gluconate from pectin
Step 1 of 5: pectinesterase (EC 3.1.1.11). Genes: ALTATR162_LOCUS5777 (A0A8J2N1Z7), ALTATR162_LOCUS1615 (A0A8J2N2J5), ALTATR162_LOCUS10437 (A0A8J2NAJ9)
  [(1->4)-alpha-D-galacturonosyl methyl ester](n) + n H2O = [(1->4)-alpha-D-galacturonosyl](n) + n methanol + n H(+) [RHEA:22380]

Not placed at a step:
Other members. Genes: ALTATR162_LOCUS6800 (A0A8J2ICE9), ALTATR162_LOCUS10332 (A0A8J2NAG8)
